One subsystem of EMBL GEMs Aquimarina pacifica SW150, a genome-scale metabolic model of Aquimarina pacifica SW150: 9 reactions and 6 genes.
The model file names no subsystems; reactions are grouped by the subsystem or pathway that their identifiers have in BiGG, VMH, KEGG or MetaCyc, so a group may be only a fragment of its pathway.

1. Murein D,D-carboxypeptidase (murein5p3p) (periplasm), EC 3.4.16.4
   H2O + Two linked disacharide pentapeptide and tripeptide murein units (uncrosslinked, middle of chain) => D-Alanine + Two linked disacharide tetrapeptide and tripeptide murein units (uncrosslinked, middle of chain)  (periplasm)

2. Murein polymerizing transglycosylase
   2 Undecaprenyl-diphospho-N-acetylmuramoyl-(N-acetylglucosamine)-L-ala-D-glu-meso-2,6-diaminopimeloyl-D-ala-D-ala [cytosol] => 2 H+ [cytosol] + 2 Undecaprenyl diphosphate [cytosol] + Two linked disacharide pentapeptide murein units (uncrosslinked, middle of chain) [periplasm]
   Genes: WP_025742598.1 or WP_025742851.1 or (WP_025742484.1 and WP_025742598.1)

3. Murein crosslinking transpeptidase 1A:(A2pm->D-ala) (periplasm)
   Two linked disacharide pentapeptide murein units (uncrosslinked, middle of chain) => D-Alanine + Two disacharide linked murein units, pentapeptide crosslinked tetrapeptide (A2pm->D-ala) (middle of chain)  (periplasm)
   Genes: WP_025741360.1 or WP_081740403.1

4. Murein D,D-carboxypeptidase (murein5px4p) (periplasm), EC 3.4.16.4
   H2O + Two disacharide linked murein units, pentapeptide crosslinked tetrapeptide (A2pm->D-ala) (middle of chain) => D-Alanine + Two disacharide linked murein units, tetrapeptide corsslinked tetrapeptide (A2pm->D-ala) (middle of chain)  (periplasm)

5. Murein crosslinking transpeptidase 1B:(A2pm->A2pm) (periplasm)
   Two linked disacharide pentapeptide murein units (uncrosslinked, middle of chain) => D-Alanyl-D-alanine + Two disacharide linked murein units, pentapeptide corsslinked tripeptide (A2pm->A2pm) (middle of chain)  (periplasm)
   Genes: WP_025741360.1

6. Murein L,D-carboxypeptidase (murein5px3p) (periplasm), EC 3.4.17.13
   H2O + Two disacharide linked murein units, pentapeptide corsslinked tripeptide (A2pm->A2pm) (middle of chain) => D-Alanyl-D-alanine + Two disacharide linked murein units, tripeptide crosslinked tripeptide (A2pm->A2pm) (middle of chain)  (periplasm)

7. Murein polymerizing transglycosylase 2 (three linked units)
   Undecaprenyl-diphospho-N-acetylmuramoyl-(N-acetylglucosamine)-L-ala-D-glu-meso-2,6-diaminopimeloyl-D-ala-D-ala [cytosol] + Two linked disacharide pentapeptide murein units (uncrosslinked, middle of chain) [periplasm] => H+ [cytosol] + Undecaprenyl diphosphate [cytosol] + Three linked disacharide pentapeptide murein units (uncrosslinked, middle of chain) [periplasm]
   Genes: WP_025742598.1 or WP_025743669.1 or (WP_025742484.1 and WP_025742598.1)

8. Murein crosslinking transpeptidase 1A:(A2pm->D-ala) (periplasm)
   Three linked disacharide pentapeptide murein units (uncrosslinked, middle of chain) => 2 D-Alanine + Three disacharide linked murein units (pentapeptide crosslinked tetrapeptide (A2pm->D-ala) tetrapeptide corsslinked tetrapeptide (A2pm->D-ala)) (middle of chain)  (periplasm)
   Genes: WP_025741360.1 or WP_081740403.1

9. Murein D,D-carboxypeptidase (murein5px4px4p) (periplasm), EC 3.4.16.4
   H2O + Three disacharide linked murein units (pentapeptide crosslinked tetrapeptide (A2pm->D-ala) tetrapeptide corsslinked tetrapeptide (A2pm->D-ala)) (middle of chain) => D-Alanine + Three disacharide linked murein units (tetrapeptide crosslinked tetrapeptide (A2pm->D-ala) & tetrapeptide corsslinked tetrapeptide (A2pm->D-ala)) (middle of chain)  (periplasm)

Genes: WP_025741360.1, WP_081740403.1, WP_025742598.1, WP_025742851.1, WP_025742484.1, WP_025743669.1

Subsystem: Murein Biosynthesis